Tricarboxylic acid cycle in Brevibacillus laterosporus LMG 15441

Class: Carbohydrate metabolism. Proteins placed by automatic annotation (unreviewed entries).

Sub-pathway: oxaloacetate from (S)-malate (quinone route)
Step 1 of 1: malate dehydrogenase (quinone) (EC 1.1.5.4). Genes: mqo (BRLA_c046220, A0A075RIB9)
  (S)-malate + a quinone = a quinol + oxaloacetate [RHEA:46012]

Sub-pathway: isocitrate from oxaloacetate
Step 1 of 2: citrate synthase (unknown stereospecificity) (EC 2.3.3.16); citrate (Si)-synthase (EC 2.3.3.1). Genes: BRLA_c002690 (A0A075QYH6), BRLA_c009150 (A0A075R1H7), BRLA_c003840 (A0A075R596)
  oxaloacetate + acetyl-CoA + H2O = citrate + CoA + H(+) [RHEA:16845]
Step 2 of 2: aconitate hydratase (EC 4.2.1.3). Genes: BRLA_c039380 (A0A075RA14)
  citrate = D-threo-isocitrate [RHEA:10336]

Sub-pathway: succinate from succinyl-CoA (ligase route)
Step 1 of 1: succinate--CoA ligase (ADP-forming) (EC 6.2.1.5); succinate--CoA ligase (GDP-forming) (EC 6.2.1.4). Genes: sucC (BRLA_c026650, A0A075R554), sucC (BRLA_c033170, A0A075R712), sucD (BRLA_c026640, A0A075R720), sucD (BRLA_c033160, A0A075R8M8)
  succinate + ATP + CoA = succinyl-CoA + ADP + phosphate [RHEA:17661]
  GTP + succinate + CoA = succinyl-CoA + GDP + phosphate [RHEA:22120]
